Pathway: Glycerophospholipid metabolism - Paenibacillus algicola
KEGG pathway palo00564
Organism: Paenibacillus algicola (Prokaryotes > Bacteria > Bacilli > Paenibacillus)
Projected from a reference pathway through KEGG orthologs, so not all of it need apply to this organism.
Class: Metabolism > Lipid metabolism

[Phosphatidylethanolamine (PE) biosynthesis, PA => PS => PE (module M00093, complete in this genome)]
1. Phosphatidate => CDP-diacylglycerol. CTP + Phosphatidate <=> Diphosphate + CDP-diacylglycerol (R01799, EC 2.7.7.41). Catalysed by phosphatidate cytidylyltransferase: E6C60_2240, E6C60_2472.
2. CDP-diacylglycerol => Phosphatidylserine. CDP-diacylglycerol + L-Serine <=> CMP + Phosphatidylserine (R01800, EC 2.7.8.8). Catalysed by CDP-diacylglycerol---serine O-phosphatidyltransferase: E6C60_3762.
3. Phosphatidylserine => Phosphatidylethanolamine. Phosphatidylserine <=> Phosphatidylethanolamine + CO2 (R02055, EC 4.1.1.65). Catalysed by phosphatidylserine decarboxylase: E6C60_3412.

[Further reactions]
- 1,2-Diacyl-sn-glycerol => Phosphatidate. ATP + 1,2-Diacyl-sn-glycerol <=> ADP + Phosphatidate (R02240, EC 2.7.1.107). Catalysed by diacylglycerol kinase (ATP): E6C60_0739.
- sn-Glycero-3-phosphocholine => sn-Glycerol 3-phosphate + Choline. sn-Glycero-3-phosphocholine + H2O <=> Choline + sn-Glycerol 3-phosphate (R01030, EC 3.1.4.46). Catalysed by glycerophosphoryl diester phosphodiesterase: E6C60_2626, E6C60_2793, E6C60_3312.
- sn-Glycerol 3-phosphate <=> Glycerone phosphate. sn-Glycerol 3-phosphate + NAD+ <=> Glycerone phosphate + NADH + H+ (R00842, EC 1.1.1.94). Catalysed by glycerol-3-phosphate dehydrogenase (NAD(P)+): E6C60_1833.
- 1-Acyl-sn-glycerol 3-phosphate => Phosphatidate. Phosphatidate + CoA <=> 1-Acyl-sn-glycerol 3-phosphate + Acyl-CoA (R02241, EC 2.3.1.51). Catalysed by 1-acyl-sn-glycerol-3-phosphate acyltransferase: E6C60_1828.
- sn-Glycerol 1-phosphate => Heptaprenylglyceryl phosphate. sn-Glycerol 1-phosphate + all-trans-Heptaprenyl diphosphate <=> Heptaprenylglyceryl phosphate + Diphosphate (R12699, EC 2.5.1.-). Catalysed by heptaprenylglyceryl phosphate synthase: E6C60_3780.
- Heptaprenylglycerol => Diacetylheptaprenylglycerol. Heptaprenylglycerol + 2 Acetyl-CoA <=> Diacetylheptaprenylglycerol + 2 CoA (R12701, EC 2.3.1.-). Catalysed by heptaprenylglycerol acetyltransferase: E6C60_0142.
- sn-Glycerol 3-phosphate <=> Glycerone phosphate. sn-Glycerol 3-phosphate + NADP+ <=> Glycerone phosphate + NADPH + H+ (R00844, EC 1.1.1.94). Catalysed by glycerol-3-phosphate dehydrogenase (NAD(P)+): E6C60_1833.
- sn-Glycerol 3-phosphate <=> Glycerone phosphate. sn-Glycerol 3-phosphate + FAD <=> Glycerone phosphate + FADH2 (R00848, EC 1.1.5.3). Catalysed by glycerol-3-phosphate dehydrogenase: E6C60_2639.
- sn-Glycerol 3-phosphate => 1-Acyl-sn-glycerol 3-phosphate. Acyl phosphate + sn-Glycerol 3-phosphate <=> 1-Acyl-sn-glycerol 3-phosphate + Orthophosphate (R12241, EC 2.3.1.275). Catalysed by acyl phosphate:glycerol-3-phosphate acyltransferase: E6C60_1832.
- sn-Glycero-3-phosphoethanolamine => Ethanolamine + sn-Glycerol 3-phosphate. sn-Glycero-3-phosphoethanolamine + H2O <=> Ethanolamine + sn-Glycerol 3-phosphate (R01470, EC 3.1.4.46). Catalysed by glycerophosphoryl diester phosphodiesterase: E6C60_2626, E6C60_2793, E6C60_3312.
- CDP-diacylglycerol => Phosphatidylglycerophosphate. CDP-diacylglycerol + sn-Glycerol 3-phosphate <=> CMP + Phosphatidylglycerophosphate (R01801, EC 2.7.8.5). Catalysed by CDP-diacylglycerol---glycerol-3-phosphate 3-phosphatidyltransferase: E6C60_2430.
- Phosphatidylglycerophosphate => Phosphatidylglycerol. Phosphatidylglycerophosphate + H2O <=> Phosphatidylglycerol + Orthophosphate (R02029, EC 3.1.3.27). Catalysed by phosphatidylglycerophosphatase B: E6C60_2631.
- Phosphatidylglycerol => Cardiolipin. 2 Phosphatidylglycerol <=> Cardiolipin + Glycerol (R07390, EC 2.7.8.-). Catalysed by cardiolipin synthase A/B: E6C60_2157, E6C60_3354.

[Modules complete in this genome]
- Phosphatidylethanolamine (PE) biosynthesis, PA => PS => PE (M00093)
